Organism: Roseburia hominis A2-183. Proteins placed by automatic annotation (unreviewed entries).

Member: tRNA-guanosine(34) preQ1 transglycosylase (EC 2.4.2.29). Genes: tgt (RHOM_06200, G2T1C9)
  7-aminomethyl-7-carbaguanine + guanosine(34) in tRNA = 7-aminomethyl-7-carbaguanosine(34) in tRNA + guanine [RHEA:24104]
Member: S-adenosylmethionine:tRNA ribosyltransferase-isomerase (EC 2.4.99.17). Genes: queA (RHOM_07945, G2T1M9)
  7-aminomethyl-7-carbaguanosine(34) in tRNA + S-adenosyl-L-methionine = epoxyqueuosine(34) in tRNA + adenine + L-methionine + 2 H(+) [RHEA:32155]
Member: epoxyqueuosine reductase (EC 1.17.99.6). Genes: queH (RHOM_08600, G2T3L9)
  epoxyqueuosine(34) in tRNA + AH2 = queuosine(34) in tRNA + A + H2O [RHEA:32159]

Pathway: tRNA-queuosine biosynthesis (trna modification) in Roseburia hominis A2-183.
